Cysteine Metabolism in Crinalium epipsammum PCC 9333
Subsystem of EMBL GEMs Crinalium epipsammum PCC 9333, a genome-scale metabolic model of Crinalium epipsammum PCC 9333. It holds 10 reactions and 16 genes.
The model file names no subsystems; reactions are grouped by the subsystem or pathway that their identifiers have in BiGG, VMH, KEGG or MetaCyc, so a group may be only a fragment of its pathway.

- Cys-Gly + H2O -> L-Cysteine + Glycine in the cytosol. Alanyl aminopeptidase (cys-gly) (EC 3.4.13.18), encoded by WP_015202450.1 or WP_015205007.1 or WP_041226702.1.
- L-Cysteine -> L-Alanine + Sulfur in the cytosol. Cysteine desulfurase, encoded by WP_041226702.1.
- 2-Oxoglutarate + L-Cysteine <-> L-Glutamate + Mercaptopyruvate in the cytosol. Cysteine transaminase (EC 2.6.1.3), encoded by WP_015205378.1.
- ATP + GTP + H2O + Sulfate -> Adenosine 5'-phosphosulfate + GDP + Phosphate + Diphosphate in the cytosol. Sulfate adenyltransferase (EC 2.7.7.4), encoded by WP_015203969.1.
- Adenosine 5'-phosphosulfate + ATP -> ADP + H+ + 3'-Phosphoadenylyl sulfate in the cytosol. Adenylyl-sulfate kinase (EC 2.7.1.25), encoded by WP_015201814.1 or WP_015204433.1.
- 3'-Phosphoadenylyl sulfate + Reduced thioredoxin -> 2 H+ + Adenosine 3',5'-bisphosphate + Sulfite + Oxidized thioredoxin in the cytosol. Phosphoadenylyl-sulfate reductase (thioredoxin) (EC 1.8.4.8), encoded by WP_015202526.1 or WP_015204764.1 or WP_041226183.1.
- H2O + Adenosine 3',5'-bisphosphate -> AMP + Phosphate in the cytosol. 3',5'-bisphosphate nucleotidase (EC 3.1.3.7), encoded by WP_015201211.1.
- Glutaredoxin (reduced) + 3'-Phosphoadenylyl sulfate -> Glutaredoxin (oxidized) + 2 H+ + Adenosine 3',5'-bisphosphate + Sulfite in the cytosol. Phosphoadenylyl-sulfate reductase (glutaredoxin) (EC 1.8.4.8), encoded by WP_015203949.1.
- Acetyl-CoA + L-Serine <-> O-Acetyl-L-serine + CoA in the cytosol. Serine O-acetyltransferase (EC 2.3.1.30), encoded by WP_015204545.1.
- O-Acetyl-L-serine + Hydrogen sulfide -> Acetate + L-Cysteine + H+ in the cytosol. Cysteine synthase (EC 2.5.1.65), encoded by WP_015202783.1 or WP_015204269.1 or WP_015205249.1.